A KEGG organism pathway
Organism: Athene noctua (little owl) (Eukaryotes > Animals > Birds > Strigiformes)
Projected from a reference pathway through KEGG orthologs, so not all of it need apply to this organism.
Only part of this genome's gene assignments is listed here.

Genes
  EIF2S1 (141962110): translation initiation factor 2 subunit 1 [K03237]
  EIF2S2 (141967014): translation initiation factor 2 subunit 2 [K03238]
  EIF2B5 (141963327): translation initiation factor eIF-2B subunit epsilon [K03240]
  EIF2B3 (141961311): translation initiation factor eIF-2B subunit gamma [K03241]
  EIF2B2 (141962202): translation initiation factor eIF-2B subunit beta [K03754]
  HSPA9 (141964948): molecular chaperone DnaK [K04043]
  HSPD1 (141962518): chaperonin GroEL [K04077; EC 5.6.1.7]
  ATF4 (141959104): cyclic AMP-dependent transcription factor ATF-4 [K04374]
  PPP1CB (141956430): serine/threonine-protein phosphatase PP1 catalytic subunit [K06269; EC 3.1.3.16]
  PPP1CA (141965966): serine/threonine-protein phosphatase PP1 catalytic subunit [K06269; EC 3.1.3.16]
  PPP1CC (141967415): serine/threonine-protein phosphatase PP1 catalytic subunit [K06269; EC 3.1.3.16]
  MTOR (141969136): serine/threonine-protein kinase mTOR [K07203; EC 2.7.11.1]
  CHAC1 (141961768): glutathione-specific gamma-glutamylcyclotransferase [K07232; EC 4.3.2.7]
  CHAC2 (141970246): glutathione-specific gamma-glutamylcyclotransferase [K07232; EC 4.3.2.7]
  MLST8 (141966556): target of rapamycin complex subunit LST8 [K08266]
  DDIT4 (141968959): DNA-damage-inducible transcript 4 [K08270]
  GABARAPL1 (141958876): GABA(A) receptor-associated protein [K08341]
  GABARAPL2 (141963949): GABA(A) receptor-associated protein [K08341]
  EIF2AK3 (141959916): eukaryotic translation initiation factor 2-alpha kinase 3 [K08860; EC 2.7.11.1]
  HSPA5 (141968784): endoplasmic reticulum chaperone BiP [K09490; EC 5.6.1.10]
  PMAIP1 (141973529): phorbol-12-myristate-13-acetate-induced protein 1 [K10131]
  TELO2 (141966458): telomere length regulation protein [K11137]
  EIF2AK1 (141966670): eukaryotic translation initiation factor 2-alpha kinase 1 [K16194; EC 2.7.11.1]
  GRB10 (141957632): growth factor receptor-bound protein 10 [K20064]
  DEPTOR (141957291): DEP domain-containing mTOR-interacting protein [K20402]
  141966916: DEP domain-containing mTOR-interacting protein [K20402]
  TTI1 (141966936): TELO2-interacting protein 1 [K20403]
  CHCHD2 (141968238): coiled-coil-helix-coiled-coil-helix domain-containing protein 2 [K22758]
  CHCHD10 (141967369): coiled-coil-helix-coiled-coil-helix domain-containing protein 10 [K22759]
  OMA1 (141961268): metalloendopeptidase OMA1, mitochondrial [K23010; EC 3.4.24.-]

This pathway is Integrated stress response (ISR) signaling pathway - Athene noctua (little owl).
KEGG pathway anoc04156
Class: Cellular Processes > Cell growth and death
